Amino acids and related molecules in Enteractinococcus helveticum UASWS1574
Subsystem of EMBL GEMs Enteractinococcus helveticum UASWS1574, a genome-scale metabolic model of Enteractinococcus helveticum UASWS1574. It holds 3 reactions and 2 genes.
The model file names no subsystems; reactions are grouped by the subsystem or pathway that their identifiers have in BiGG, VMH, KEGG or MetaCyc, so a group may be only a fragment of its pathway.

1. Phosphoribosyl AMP cyclohydrolase, EC 3.5.4.19
   H+ + H2O + 1-(5-Phosphoribosyl)-AMP → 1-(5-Phosphoribosyl)-5-[(5-phosphoribosylamino)methylideneamino]imidazole-4-carboxamide  (cytosol)
   Genes: WP_043058331.1

2. L methionine S oxide reductase  trdrd, EC 1.8.4.13, 1.8.4.14
   Reduced thioredoxin + L Methionine S oxide → H2O + L-Methionine + Oxidized thioredoxin  (cytosol)
   Genes: WP_043055971.1

3. L methionine S oxide reductase  H2O2
   Hydrogen peroxide + L-Methionine → H2O + L Methionine S oxide  (cytosol)
   Genes: WP_043055971.1

Genes: WP_043055971.1, WP_043058331.1